# Carbohydrate metabolism > fermentation > acetic acid biosynthesis > aldehyde dehydrogenase (ALDH2B)

Organism: Eragrostis curvula
Source: MapMan bin assignment (PLAZA 5.0)

Genes assigned to this bin (1):
- EJB05_45290

Identifier: 3.11.1.3
Parent bin: Carbohydrate metabolism > fermentation > acetic acid biosynthesis
